# Ribosome biogenesis in eukaryotes - Nocardioides jishulii
KEGG pathway noi03008
Organism: Nocardioides jishulii (Prokaryotes > Bacteria > Actinomycetota > Nocardioides)
Genes are placed on KEGG's reference pathway by orthology. The organism may not use every step.
Only part of this genome's gene assignments is listed here.
Class: Genetic Information Processing > Translation

Genes
- FCL41_05465: ribonuclease III [K03685; EC 3.1.26.3]
- FCL41_05665: serine/threonine protein kinase [K07178; EC 2.7.11.1]
